A KEGG organism pathway
Organism: Erysipelothrix larvae (Prokaryotes > Bacteria > other Bacillota > Erysipelothrix)
Derived from the reference map by orthology, which does not show that the pathway is active here.

[Reactions]
  Acrylamide => Acrylic acid. Acrylic acid + Ammonia <=> Acrylamide + H2O (R05551, EC 3.5.1.4). Catalysed by amidase: AOC36_09115.
  3-Vinylcatechol => 2-Hydroxy-6-oxoocta-2,4,7-trienoate. 3-Vinylcatechol + Oxygen <=> 2-Hydroxy-6-oxoocta-2,4,7-trienoate (R05404, EC 1.13.11.2). Catalysed by catechol 2,3-dioxygenase: AOC36_07120.
  2-Phenylacetamide => Phenylacetic acid. 2-Phenylacetamide + H2O <=> Phenylacetic acid + Ammonia (R02540, EC 3.5.1.4). Catalysed by amidase: AOC36_09115.

The pathway described above: Styrene degradation - Erysipelothrix larvae
KEGG pathway erl00643
Class: Metabolism > Xenobiotics biodegradation and metabolism
